(S)-allantoin degradation in Trichodelitschia bisporula

Class: Nitrogen metabolism. Proteins placed by automatic annotation (unreviewed entries).

Sub-pathway: allantoate from (S)-allantoin
Step 1 of 1: allantoinase (EC 3.5.2.5). Genes: EJ06DRAFT_473281 (A0A6G1I1H3)
  (S)-allantoin + H2O = allantoate + H(+) [RHEA:17029]
